Glycine, serine and threonine metabolism in Acinetobacter sp. (strain JCM 1667 / KCTC 23045 / DR1)
Subsystem of Path2Models BMID000000141818, a genome-scale metabolic model of Acinetobacter sp. (strain JCM 1667 / KCTC 23045 / DR1). It holds 29 reactions and 33 genes.
The model assigns no subsystems; reactions are grouped by the KEGG pathway of their KEGG reaction, so a group may be only a fragment of its pathway. Arrows are two-way because the pipeline did not curate directions.

1. L-2,4-diaminobutyrate:2-oxoglutarate 4-aminotransferase, EC 2.6.1.-, 2.6.1.76
   2-oxoglutarate + L-2,4-diazaniumylbutyrate <-> L-aspartate 4-semialdehyde + L-glutamate  (intracellular)
   Genes: AOLE_RS05000
   KEGG R06977

2. L-Aspartate-4-semialdehyde:NADP+ oxidoreductase (phosphorylating), EC 1.2.1.11
   H(+) + 4-phosphonato-L-aspartic acid(2-) + NADPH <-> L-aspartate 4-semialdehyde + NADP(+) + phosphate  (intracellular)
   Genes: asd
   KEGG R02291

3. L-Homoserine:NAD+ oxidoreductase, EC 1.1.1.3
   H(+) + NADH(2-) + L-aspartate 4-semialdehyde <-> L-homoserine zwitterion + NAD(+)  (intracellular)
   Genes: AOLE_RS10250 or AOLE_RS18260
   KEGG R01773

4. ATP:L-homoserine O-phosphotransferase, EC 2.7.1.39
   H(+) + O-phosphonato-L-homoserine(2-) + ADP <-> ATP + L-homoserine zwitterion  (intracellular)
   Genes: AOLE_RS01245 or thrH
   KEGG R01771

5. L-homoserine:NADP+ oxidoreductase, EC 1.1.1.3
   H(+) + L-aspartate 4-semialdehyde + NADPH <-> L-homoserine zwitterion + NADP(+)  (intracellular)
   Genes: AOLE_RS10250 or AOLE_RS18260
   KEGG R01775

6. p-Cumic alcohol:NADP+ oxidoreductase, EC 1.2.1.8
   H2O + betaine aldehyde + NADP(+) <-> 2 H(+) + betaine + NADPH  (intracellular)
   Genes: AOLE_RS13895 or betB
   KEGG R02566

7. p-cumic alcohol:NAD+ oxidoreductase, EC 1.2.1.3, 1.2.1.8
   H2O + betaine aldehyde + NAD(+) <-> 2 H(+) + NADH(2-) + betaine  (intracellular)
   Genes: AOLE_RS13895 or betB
   KEGG R02565

8. Trimethylaminoacetate:L-homosysteine S-methyltransferase, EC 2.1.1.5
   homocysteine zwitterion + betaine <-> N,N-dimethylglycine zwitterion + L-methionine zwitterion  (intracellular)
   Genes: metH or AOLE_RS16050
   KEGG R02821

9. 3-Phospho-D-glycerate:NAD+ 2-oxidoreductase, EC 1.1.1.95
   H(+) + NADH(2-) + 3-phospho-hydroxypyruvate <-> 3-phospho-D-glycerate + NAD(+)  (intracellular)
   Genes: serA or AOLE_RS09120
   KEGG R01513

10. 2-Phospho-D-glycerate 2,3-phosphomutase, EC 5.4.2.1, 5.4.2.4
   3-phospho-D-glycerate <-> 2-phospho-D-glycerate  (intracellular)
   Genes: gpmI
   KEGG R01518

11. ATP:(R)-glycerate 3-phosphotransferase, EC 2.7.1.31
   H(+) + 3-phospho-D-glycerate + ADP <-> D-glycerate + ATP  (intracellular)
   Genes: AOLE_RS04220
   KEGG R01514

12. dihydrolipoylprotein:NAD+ oxidoreductase, EC 1.8.1.4
   H(+) + NADH(2-) + lipoylprotein <-> dihydrolipoylprotein + NAD(+)  (intracellular)
   Genes: AOLE_RS02660 or lpdA or lpdA
   KEGG R03815

13. S-aminomethyldihydrolipoylprotein:(6S)-tetrahydrofolate aminomethyltransferase (ammonia-forming), EC 2.1.2.10
   NH4(+) + dihydrolipoylprotein + (6R)-5,10-methylenetetrahydrofolate <-> (6S)-5,6,7,8-tetrahydrofolate + S(8)-aminomethyldihydrolipoylprotein  (intracellular)
   Genes: glyA
   KEGG R04125

14. 5,10-Methylenetetrahydrofolate:glycine hydroxymethyltransferase, EC 2.1.2.1
   (6R)-5,10-methylenetetrahydrofolate + H2O + glycine <-> L-serine + (6S)-5,6,7,8-tetrahydrofolate  (intracellular)
   Genes: glyA
   KEGG R00945

15. O-phospho-L-serine phosphohydrolase, EC 3.1.3.2, 3.1.3.26, 3.1.3.3, 3.1.3.8
   H2O + O-phospho-L-serine <-> L-serine + phosphate  (intracellular)
   Genes: serB or thrH
   KEGG R00582

16. L-serine ammonia-lyase, EC 4.2.1.13, 4.3.1.15, 4.3.1.17, 4.3.1.19
   NH4(+) + pyruvate <-> L-serine  (intracellular)
   Genes: AOLE_RS12090 or AOLE_RS03370 or AOLE_RS05290 or ilvA
   KEGG R00220

17. CDP-diacylglycerol:L-serine 3-phosphatidyltransferase, EC 2.7.8.8
   H(+) + CMP + 3-sn-phosphatidyl-L-serine <-> a CDP-diacylglycerol + L-serine  (intracellular)
   Genes: pssA
   KEGG R01800

18. L-serine hydro-lyase [adding 1-C-(indol-3-yl)glycerol 3-phosphate; L-tryptophan and glyceraldehyde-3-phosphate-forming], EC 4.2.1.20
   H2O + D-glyceraldehyde 3-phosphate + L-tryptophan zwitterion <-> L-serine + (1S,2R)-1-C-(indol-3-yl)glycerol 3-phosphate(2-)  (intracellular)
   Genes: trpB or trpA or trpB
   KEGG R02722

19. L-Serine:glyoxylate aminotransferase, EC 2.6.1.45
   L-serine + glyoxylate <-> glycine + 3-hydroxypyruvate  (intracellular)
   Genes: glyA
   KEGG R00588

20. R08557, EC 1.1.1.-, 1.1.1.1, 1.1.99.1
   H(+) + NADH(2-) + betaine aldehyde <-> NAD(+) + choline  (intracellular)
   Genes: AOLE_RS08690 or betA
   KEGG R08557

21. choline:acceptor 1-oxidoreductase, EC 1.1.99.1
   choline + an oxidized electron acceptor <-> AH2 + betaine aldehyde  (intracellular)
   Genes: AOLE_RS08690 or betA
   KEGG R01025

22. R08558, EC 1.1.1.-, 1.1.1.1
   H(+) + betaine aldehyde + NADPH <-> NADP(+) + choline  (intracellular)
   Genes: AOLE_RS08690 or betA
   KEGG R08558

23. 3-Phosphoserine:2-oxoglutarate aminotransferase, EC 2.6.1.52
   2-oxoglutarate + O-phospho-L-serine <-> 3-phospho-hydroxypyruvate + L-glutamate  (intracellular)
   Genes: serC
   KEGG R04173

24. ATP:L-aspartate 4-phosphotransferase, EC 2.7.2.4
   ATP + L-aspartate(1-) <-> 4-phosphonato-L-aspartic acid(2-) + ADP  (intracellular)
   Genes: AOLE_RS13575
   KEGG R00480

25. L-threonine ammonia-lyase (2-oxobutanoate-forming), EC 4.3.1.19
   NH4(+) + 2-oxobutanoate <-> L-threonine zwitterion  (intracellular)
   Genes: AOLE_RS03370 or AOLE_RS05290 or ilvA
   KEGG R00996

26. O-phospho-L-homoserine phosphate-lyase (adding water;L-threonine-forming), EC 4.2.3.1, 4.2.99.2
   O-phosphonato-L-homoserine(2-) + H2O <-> L-threonine zwitterion + phosphate  (intracellular)
   Genes: thrC
   KEGG R01466

27. D-serine ammonia-lyase, EC 4.3.1.18
   NH4(+) + pyruvate <-> D-serine zwitterion  (intracellular)
   Genes: dsdA
   KEGG R00221

28. aminoacetone:oxygen oxidoreductase(deaminating), EC 1.4.3.21, 1.4.3.4
   NH4(+) + hydrogen peroxide + methylglyoxal <-> ammonioacetone + H2O + dioxygen  (intracellular)
   Genes: tynA
   KEGG R02529

29. L-2,4-diaminobutanoate carboxy-lyase, EC 4.1.1.86
   H(+) + L-2,4-diazaniumylbutyrate <-> CO(2) + propane-1,3-diamine  (intracellular)
   Genes: AOLE_RS05005
   KEGG R07650